Organism: Stenotrophomonas beteli. Proteins placed by automatic annotation (unreviewed entries).

Member: D-alanine--D-alanine ligase (EC 6.3.2.4). Genes: ddl (ARC23_03240, A0A0R0AR23), ddl (ARC23_11970, A0A0R0AZ02)
  2 D-alanine + ATP = D-alanyl-D-alanine + ADP + phosphate + H(+) [RHEA:11224]
Member: UDP-N-acetylmuramate dehydrogenase (EC 1.3.1.98). Genes: murB (ARC23_10545, A0A0R0B1N4)
  UDP-N-acetyl-alpha-D-muramate + NADP(+) = UDP-N-acetyl-3-O-(1-carboxyvinyl)-alpha-D-glucosamine + NADPH + H(+) [RHEA:12248]
Member: UDP-N-acetylglucosamine 1-carboxyvinyltransferase (EC 2.5.1.7). Genes: murA (ARC23_20025, A0A0R0AMY9)
  phosphoenolpyruvate + UDP-N-acetyl-alpha-D-glucosamine = UDP-N-acetyl-3-O-(1-carboxyvinyl)-alpha-D-glucosamine + phosphate [RHEA:18681]
Member: UDP-N-acetylmuramate--L-alanine ligase (EC 6.3.2.8). Genes: murC (ARC23_03235, A0A0R0AR81)
  UDP-N-acetyl-alpha-D-muramate + L-alanine + ATP = UDP-N-acetyl-alpha-D-muramoyl-L-alanine + ADP + phosphate + H(+) [RHEA:23372]
Member: peptidoglycan glycosyltransferase (EC 2.4.99.28). Genes: ARC23_16315 (A0A0R0AUS8), mtgA (ARC23_13600, A0A0R0AXM6), ARC23_11280 (A0A0R0B1N5), ftsW (ARC23_03225, A0A0R0B3W0), mrdB (ARC23_10130, A0A0R0BA13), ARC23_11775 (A0A0R0BC33), mrdB (ARC23_10135, A0A0R0BER4)
  [GlcNAc-(1->4)-Mur2Ac(oyl-L-Ala-gamma-D-Glu-L-Lys-D-Ala-D-Ala)](n)-di-trans,octa-cis-undecaprenyl diphosphate + beta-D-GlcNAc-(1->4)-Mur2Ac(oyl-L-Ala-gamma-D-Glu-L-Lys-D-Ala-D-Ala)-di-trans,octa-cis-undecaprenyl diphosphate = [GlcNAc-(1->4)-Mur2Ac(oyl-L-Ala-gamma-D-Glu-L-Lys-D-Ala-D-Ala)](n+1)-di-trans,octa-cis-undecaprenyl diphosphate + di-trans,octa-cis-undecaprenyl diphosphate + H(+) [RHEA:23708]
Member: UDP-N-acetylmuramoyl-tripeptide--D-alanyl-D-alanine ligase (EC 6.3.2.10). Genes: murF (ARC23_03215, A0A0R0B1C9)
  D-alanyl-D-alanine + UDP-N-acetyl-alpha-D-muramoyl-L-alanyl-gamma-D-glutamyl-meso-2,6-diaminopimelate + ATP = UDP-N-acetyl-alpha-D-muramoyl-L-alanyl-gamma-D-glutamyl-meso-2,6-diaminopimeloyl-D-alanyl-D-alanine + ADP + phosphate + H(+) [RHEA:28374]
Member: phospho-N-acetylmuramoyl-pentapeptide-transferase (EC 2.7.8.13). Genes: mraY (ARC23_03220, A0A0R0AYT1)
  UDP-N-acetyl-alpha-D-muramoyl-L-alanyl-gamma-D-glutamyl-meso-2,6-diaminopimeloyl-D-alanyl-D-alanine + di-trans,octa-cis-undecaprenyl phosphate = di-trans,octa-cis-undecaprenyl diphospho-N-acetyl-alpha-D-muramoyl-L-alanyl-D-glutamyl-meso-2,6-diaminopimeloyl-D-alanyl-D-alanine + UMP [RHEA:28386]
Member: undecaprenyldiphospho-muramoylpentapeptide beta-N-acetylglucosaminyltransferase (EC 2.4.1.227). Genes: murG (ARC23_03230, A0A0R0B1Z4)
  di-trans,octa-cis-undecaprenyl diphospho-N-acetyl-alpha-D-muramoyl-L-alanyl-D-glutamyl-meso-2,6-diaminopimeloyl-D-alanyl-D-alanine + UDP-N-acetyl-alpha-D-glucosamine = di-trans,octa-cis-undecaprenyl diphospho-[N-acetyl-alpha-D-glucosaminyl-(1->4)]-N-acetyl-alpha-D-muramoyl-L-alanyl-D-glutamyl-meso-2,6-diaminopimeloyl-D-alanyl-D-alanine + UDP + H(+) [RHEA:31227]
Member: UDP-N-acetyl-alpha-D-muramoyl-L-alanyl-L-glutamate epimerase (EC 5.1.1.23). Genes: murL (ARC23_08885, A0A0R0BD60)
  UDP-N-acetyl-alpha-D-muramoyl-L-alanyl-L-glutamate + ATP + H2O = UDP-N-acetyl-alpha-D-muramoyl-L-alanyl-D-glutamate + AMP + diphosphate + H(+) [RHEA:58812]
Member: UDP-N-acetylmuramoyl-L-alanine--L-glutamate ligase (EC 6.3.2.53). Genes: murD (ARC23_08880, A0A0R0B3P3)
  UDP-N-acetyl-alpha-D-muramoyl-L-alanine + L-glutamate + ATP = UDP-N-acetyl-alpha-D-muramoyl-L-alanyl-L-glutamate + ADP + phosphate + H(+) [RHEA:58816]
Other members. Genes: ARC23_19635 (A0A0R0APC2), ftsI (ARC23_03205, A0A0R0AQS4), ARC23_16255 (A0A0R0AUZ2), ARC23_10150 (A0A0R0B1Y7), murJ (ARC23_08335, A0A0R0BC44), mrdA (ARC23_10125, A0A0R0BCH1)

Pathway: peptidoglycan biosynthesis (cell wall biogenesis) in Stenotrophomonas beteli.
